Malonyl-CoA biosynthesis in Vagococcus hydrophili

Class: Lipid metabolism. Proteins placed by automatic annotation (unreviewed entries).

Sub-pathway: malonyl-CoA from acetyl-CoA
Step 1 of 1: biotin carboxylase (EC 6.3.4.14). Genes: G7082_11640 (A0A6G8AW05)
  N(6)-biotinyl-L-lysyl-[protein] + hydrogencarbonate + ATP = N(6)-carboxybiotinyl-L-lysyl-[protein] + ADP + phosphate + H(+) [RHEA:13501]
Step 1 of 1: acetyl-CoA carboxytransferase (EC 2.1.3.15). Genes: accD (G7082_11645, A0A6G8AVK7), G7082_11650 (A0A6G8AVY1)
  N(6)-carboxybiotinyl-L-lysyl-[protein] + acetyl-CoA = N(6)-biotinyl-L-lysyl-[protein] + malonyl-CoA [RHEA:54728]
